IMP biosynthesis via salvage pathway in Colletotrichum sojae

Class: Purine metabolism. Proteins placed by automatic annotation (unreviewed entries).

Other members. Genes: CSOJ01_15616 (A0A8H6MIQ3)
